Porphyrin and chlorophyll metabolism in unclassified Lachnospiraceae (metagenomic species pangenome msp_1270)
Subsystem of Gut microbiome atlas model msp_1270, a genome-scale metabolic model of unclassified Lachnospiraceae (metagenomic species pangenome msp_1270). It holds 10 reactions.
The model file names no subsystems; reactions are grouped by the subsystem or pathway that their identifiers have in BiGG, VMH, KEGG or MetaCyc, so a group may be only a fragment of its pathway.

1. 5-Aminolevulinate hydro-lyase(adding 5-aminolevulinate and (rxn00029), EC 4.2.1.24
   2 5-Aminolevulinate -> 2 H2O + H+ + Porphobilinogen  (cytosol)

2. Porphobilinogen ammonia-lyase (polymerizing) (rxn00060), EC 2.5.1.61, 4.3.1.8
   H2O + 4 Porphobilinogen -> 4 NH3 + Hydroxymethylbilane  (cytosol)

3. Hydroxymethylbilane hydro-lyase(cyclizing) (rxn02264), EC 4.2.1.75
   Hydroxymethylbilane <-> H2O + UroporphyrinogenIII  (cytosol)

4. Protoporphyrin ferro-lyase (rxn00224), EC 4.99.1.1
   Protoporphyrin + Fe2+ -> Heme + 2 H+  (cytosol)

5. (S)-4-Amino-5-oxopentanoate 4,5-aminomutase (rxn01629), EC 5.4.3.8
   5-Aminolevulinate <-> L-Glutamate1-semialdehyde  (cytosol)

6. L-glutamate-semialdehyde: NADP+ (rxn06591), EC 1.2.1.70
   NADPH + H+ + L-Glutamyl-tRNA-Glu <-> NADP + L-Glutamate1-semialdehyde + tRNA-Glu  (cytosol)

7. L-Glutamate:tRNA(Glu) ligase (AMP-forming) (rxn06937), EC 6.1.1.17, 6.1.1.24
   ATP + L-Glutamate + H+ + tRNA-Glu -> PPi + AMP + L-Glutamyl-tRNA-Glu  (cytosol)

8. Mg-protoporphyrin IX magnesium-lyase (rxn02733), EC 6.6.1.1
   H2O + ATP + Mg + Protoporphyrin <-> ADP + Phosphate + 3 H+ + Mg-protoporphyrin IX  (cytosol)

9. coproporphyrinogen-III:S-adenosyl-L-methionine (rxn04704), EC 1.3.99.22
   2 S-Adenosyl-L-methionine + CoproporphyrinogenIII <-> 2 CO2 + 2 L-Methionine + ProtoporphyrinogenIX + 2 5'-Deoxyadenosine  (cytosol)

10. cobaltochelatase (rxn10476), EC 6.6.1.2
   H2O + ATP + Co2+ + Hydrogenobyrinate diamide <-> ADP + Phosphate + 2 H+ + Cob(II)yrinate diamide  (cytosol)